# Protein biosynthesis > aminoacyl-tRNA synthetase activities > phenylalanine-tRNA ligase heterodimer

Organism: Solanum lycopersicum
Source: MapMan bin assignment (MapMan store resource 539)

Protein biosynthesis > aminoacyl-tRNA synthetase activities > phenylalanine-tRNA ligase heterodimer > subunit alpha (2):
- LOC101266074 (phenylalanine--tRNA ligase alpha subunit, cytoplasmic)
- LOC101268820 (phenylalanine--tRNA ligase alpha subunit, cytoplasmic-like)

Protein biosynthesis > aminoacyl-tRNA synthetase activities > phenylalanine-tRNA ligase heterodimer > subunit beta (1):
LOC101268498

Identifier: 17.2.16
Parent bin: Protein biosynthesis > aminoacyl-tRNA synthetase activities
Child terms with annotated genes: Protein biosynthesis > aminoacyl-tRNA synthetase activities > phenylalanine-tRNA ligase heterodimer > subunit alpha (2); Protein biosynthesis > aminoacyl-tRNA synthetase activities > phenylalanine-tRNA ligase heterodimer > subunit beta (1)
